AGORA2 Gemmiger formicilis ERR1203953: Glyoxylate and dicarboxylate metabolism
Organism: Gemmiger formicilis ERR1203953
3 reactions and 7 genes.
Reactions are grouped by the subsystem they have in other AGORA2 strains.

1. lacaldehyde reductase (S-propane-1,2-diol forming), EC 1.1.1.77
   H+ + (S)-lactaldehyde + NADH <-> (S)-propane-1,2-diol + NAD+  (cytoplasm)
   Genes: ERR1203953.contigs.RAST.CDS.429
   Rhea 15936; KEGG R02258; MetaNetX MNXR95714

2. Phosphoglycolate Phosphatase, EC 3.1.3.18
   2-phosphonatoglycolate(3-) + H2O -> glycolate + phosphate  (cytoplasm)
   Genes: ERR1203953.contigs.RAST.CDS.1020 or ERR1203953.contigs.RAST.CDS.2056
   MetaNetX MNXR4193

3. L(+)-tartrate dehydratase, EC 4.2.1.32
   L-tartrate -> H2O + Oxaloacetate  (cytoplasm)
   Genes: ERR1203953.contigs.RAST.CDS.2211 or ERR1203953.contigs.RAST.CDS.238 or ERR1203953.contigs.RAST.CDS.237 or ERR1203953.contigs.RAST.CDS.2210
   MetaNetX MNXR8544

Genes: ERR1203953.contigs.RAST.CDS.429, ERR1203953.contigs.RAST.CDS.1020, ERR1203953.contigs.RAST.CDS.2056, ERR1203953.contigs.RAST.CDS.2211, ERR1203953.contigs.RAST.CDS.238, ERR1203953.contigs.RAST.CDS.237, ERR1203953.contigs.RAST.CDS.2210